S-adenosyl-L-methionine biosynthesis in Orenia metallireducens

Class: Amino-acid biosynthesis. Proteins placed by automatic annotation (unreviewed entries).

Sub-pathway: S-adenosyl-L-methionine from L-methionine
Step 1 of 1: methionine adenosyltransferase (EC 2.5.1.6). Genes: metK (U472_01720, A0A1C0AC46), metK (SAMN06265827_12331, A0A285HRF7)
  L-methionine + ATP + H2O = S-adenosyl-L-methionine + phosphate + diphosphate [RHEA:21080]
